Heme O biosynthesis in Mixta gaviniae

Class: Porphyrin-containing compound metabolism. Proteins placed by automatic annotation (unreviewed entries).

Sub-pathway: heme O from protoheme
Step 1 of 1: heme o synthase (EC 2.5.1.141). Genes: cyoE (C2E15_05840, A0A2L0IDQ9)
  heme b + (2E,6E)-farnesyl diphosphate + H2O = Fe(II)-heme o + diphosphate [RHEA:28070]
